A KEGG organism pathway
Organism: Camelina sativa (false flax) (Eukaryotes > Plants > Eudicots > Mustard family) (part 1 of 2)
Projected from a reference pathway through KEGG orthologs, so not all of it need apply to this organism.

[Interactions and regulation (reference wiring, genes placed by orthology)]
  The complex of 104760265 [FLS2]/104772899 [FLS2]/104724748 [FLS2] + 104766644 [BAK1] group (104766644 [BAK1], 104729916 [BAK1], 104721475 [BAK1], 104716817 [BAK1]) indirectly activates 104707165 [MEKK1]/104720364 [MEKK1]/104736886 [MEKK1].
  104707165 [MEKK1]/104720364 [MEKK1]/104736886 [MEKK1] activates 104721881 [MKK2] group (104721881 [MKK2], 104717218 [MKK2], 104730342 [MKK2], 104707497 [MKK2]) by phosphorylation.
  104721881 [MKK2] group activates 104705346 [MPK4] group (104705346 [MPK4], 104758876 [MPK4], 104712298 [MPK4], 109124682 [MPK4], 104712306 [MPK4], 104738640 [MPK4], 104707435 [MPK4], 104737133 [MPK4], 104784708 [MPK4], 104793576 [MPK4], 104718918 [MPK4], 104783182 [MPK4], 104754305 [MPK4]) by phosphorylation.
  104705346 [MPK4] group inhibits 104720374 [MEKK2] by phosphorylation.
  104705346 [MPK4] group activates 104765728 [MKS1]/104783643 [MKS1]/104746242 [MKS1] by phosphorylation.
  104720374 [MEKK2] indirectly activates 104743260 [SUMM2]/104755494 [SUMM2].
  104765728 [MKS1]/104783643 [MKS1]/104746242 [MKS1] activates 104792652 [WRKY33] group (104792652 [WRKY33], 104784256 [WRKY33], 104785580 [WRKY33], 104768914 [WRKY33], 104734725 [WRKY33]).
  The complex of 104707165 [MEKK1]/104720364 [MEKK1]/104736886 [MEKK1] + 104760265 [FLS2]/104772899 [FLS2]/104724748 [FLS2] + 104766644 [BAK1] group indirectly activates 104707165 [MEKK1]/104720364 [MEKK1]/104736886 [MEKK1].
  104766012 [MKK4_5] group (104766012 [MKK4_5], 104786276 [MKK4_5], 104758478 [MKK4_5], 104778075 [MKK4_5], 104746546 [MKK4_5], 104742680 [MKK4_5]) activates 104707165 [MEKK1]/104720364 [MEKK1]/104736886 [MEKK1] and 104780387 [MPK3] group (104780387 [MPK3], 104790806 [MPK3], 104711019 [MPK3], 104793316 [MPK6], 104784960 [MPK6], 104749362 [MPK6], 104788233 [MPK6], 104704201 [MPK6], 104782914 [MPK6]) by phosphorylation.
  104780387 [MPK3] group activates 104757924 [VIP1]/104777538 [VIP1]/104742143 [VIP1] and 104758959 [ACS1_2_6] group (104758959 [ACS1_2_6], 104738648 [ACS1_2_6], 104749193 [ACS1_2_6], 104707428 [ACS1_2_6], 104699855 [ACS1_2_6], 104754295 [ACS1_2_6], 104788442 [ACS1_2_6], 104718982 [ACS1_2_6], 104699746 [ACS1_2_6], 104737125 [ACS1_2_6], 104737126 [ACS1_2_6]) by phosphorylation.
  104780387 [MPK3] group indirectly activates 104708007 [WRKY22] group (104708007 [WRKY22], 104712417 [WRKY22], 104737689 [WRKY22], 104717949 [WRKY29], 104722657 [WRKY29], 104731115 [WRKY29]).
  104757924 [VIP1]/104777538 [VIP1]/104742143 [VIP1] induces expression of 104702346 [PR1] group (104702346 [PR1], 104702356 [PR1], 104766671 [PR1], 104766672 [PR1], 104766674 [PR1], 104767652 [PR1], 104766844 [PR1], 104784577 [PR1], 104716777 [PR1], 104716779 [PR1], 104793006 [PR1], 104793015 [PR1], 104742541 [PR1], 104742543 [PR1], 104757399 [PR1], 104757402 [PR1], 104729874 [PR1], 104729875 [PR1], 104729876 [PR1], 104721440 [PR1], 104721441 [PR1], 104721443 [PR1], 104747318 [PR1], 104747321 [PR1], 104747322 [PR1], 104748338 [PR1], 104777931 [PR1], 104777933 [PR1], 104747941 [PR1], 104747944 [PR1], 104747942 [PR1]).
  104766447 [OXI1] group (104766447 [OXI1], 104732420 [OXI1], 104719158 [OXI1], 104790078 [OXI1], 104723898 [OXI1], 104747074 [OXI1]) indirectly activates 104726939 [ndk] group (104726939 [ndk], 104793882 [ndk], 104717898 [ndk], 104719470 [ndk], 104736944 [ndk], 104707386 [ndk], 104719564 [ndk], 109124726 [ndk], 104722613 [ndk], 104737090 [ndk], 104741019 [ndk], 104715688 [ndk], 104731077 [ndk], 104707235 [ndk]), 104780387 [MPK3] group and NP3 group (NP3, 104764286 [ANP1], 104758937 [ANP1], 104743190 [ANP1], 104755089 [ANP1], 104787356 [ANP1], 104744764 [ANP1]).
  NP3 group activates 104766012 [MKK4_5] group by phosphorylation.
  104780387 [MPK3] group indirectly activates 104700464 [WRKY25]/104749864 [WRKY25]/104786637 [WRKY25].
  104726939 [ndk] group activates 104780387 [MPK3] group by phosphorylation.
  104714072 [TMEM222] group (104714072 [TMEM222], 104703133 [TMEM222], 104780936 [TMEM222], 104711641 [TMEM222], 104752243 [TMEM222], 104791336 [TMEM222]) activates 104785302 [ETR] group (104785302 [ETR], 104761932 [ETR], 104764084 [ETR], 104766218 [ETR], 104782580 [ETR], 104788122 [ETR], 104738949 [ETR], 104774308 [ETR], 104793000 [ETR], 104746796 [ETR], 104750412 [ETR], 104754564 [ETR], 104702135 [ETR], 104789612 [ETR], 104701225 [ETR], 104744562 [ETR]).
  104785302 [ETR] group activates 104768558 [CTR1] group (104768558 [CTR1], 104772069 [CTR1], 104734397 [CTR1], 104708749 [CTR1]).
  104768558 [CTR1] group indirectly inhibits 104708811 [EIN2]/104734345 [EIN2]/104768496 [EIN2].
  104768558 [CTR1] group inhibits 104757600 [MKK9] group (104757600 [MKK9], 104767356 [MKK9], 104767358 [MKK9], 104748046 [MKK9], 104748047 [MKK9], 104741829 [MKK9], 104712963 [MKK9], 104740530 [MKK9], 104703631 [MKK9], 104702047 [MKK9], 104756170 [MKK9], 104751202 [MKK9]) by phosphorylation.
  104757600 [MKK9] group activates 104780387 [MPK3] group by phosphorylation.
  104780387 [MPK3] group activates 104762676 [EIN3] group (104762676 [EIN3], 104770497 [EIN3], 104765965 [EIN3], 104785730 [EIN3], 104703521 [EIN3], 104712991 [EIN3], 104727158 [EIN3], 104769210 [EIN3], 104752604 [EIN3], 104787027 [EIN3], 104708094 [EIN3], 104746492 [EIN3], 104706464 [EIN3], 104702076 [EIN3], 104735019 [EIN3], 104736192 [EIN3], 104751229 [EIN3]) by phosphorylation.
  104762676 [EIN3] group induces expression of 104763930 [ERF1] group (104763930 [ERF1], 104763940 [ERF1], 104766232 [ERF1], 104788184 [ERF1], 104746810 [ERF1], 104786496 [ERF1]).
  104763930 [ERF1] group induces expression of 104702334 [PDF1.2] group (104702334 [PDF1.2], 104702336 [PDF1.2], 104702337 [PDF1.2], 104702339 [PDF1.2], 104713240 [PDF1.2], 104713243 [PDF1.2], 104736687 [PDF1.2], 104736688 [PDF1.2], 104750379 [PDF1.2], 104751467 [PDF1.2], 104751472 [PDF1.2], 104751473 [PDF1.2], 104787609 [PDF1.2], 109125667 [PDF1.2], 109125668 [PDF1.2], 109126256 [PDF1.2], 109126257 [PDF1.2], 109133117 [PDF1.2], 109129706 [PDF1.2], 109125669 [PDF1.2]) and 104765014 [CHIB] group (104765014 [CHIB], 104745466 [CHIB], 104745467 [CHIB], 104745468 [CHIB], 104776653 [CHIB]).
  104763930 [ERF1] group represses expression of 104706789 [VSP2]/104736500 [VSP2]/104770947 [VSP2].
  104732783 [MKK3]/104719639 [MKK3]/104724403 [MKK3] activates 104739629 [MPK1_2] group (104739629 [MPK1_2], 104755232 [MPK1_2], 104768489 [MPK1_2], 104787205 [MPK1_2], 104700808 [MPK1_2], 104750166 [MPK1_2], 104767173 [MPK7_14], 104747651 [MPK7_14], 104700207 [MPK7_14]) by phosphorylation.
  104739629 [MPK1_2] group indirectly induces expression of 104702346 [PR1] group.
  104732783 [MKK3]/104719639 [MKK3]/104724403 [MKK3] activates 104793316 [MPK6] group (104793316 [MPK6], 104784960 [MPK6], 104749362 [MPK6], 104788233 [MPK6], 104704201 [MPK6], 104782914 [MPK6]) by phosphorylation.
  104793316 [MPK6] group inhibits 104757634 [MYC2] group (104757634 [MYC2], 104788990 [MYC2], 104784189 [MYC2], 104771934 [MYC2], 104771945 [MYC2], 104699245 [MYC2], 104741882 [MYC2], 104724689 [MYC2], 104724698 [MYC2]) by phosphorylation.
  104757634 [MYC2] group represses expression of 104702334 [PDF1.2] group and 104765014 [CHIB] group.
  104757634 [MYC2] group induces expression of 104706789 [VSP2]/104736500 [VSP2]/104770947 [VSP2].
  104700968 [XRN4]/104787318 [XRN4]/104750270 [XRN4] indirectly inhibits 104771013 [EBF1_2] group (104771013 [EBF1_2], 104714012 [EBF1_2], 109131204 [EBF1_2], 104736554 [EBF1_2], 104752181 [EBF1_2], 104706858 [EBF1_2], 104703075 [EBF1_2]).
  104771013 [EBF1_2] group inhibits 104762676 [EIN3] group by ubiquitination.
  104792891 [PYL] group (104792891 [PYL], 104759099 [PYL], 104763421 [PYL], 104792631 [PYL], 104768739 [PYL], 104772871 [PYL], 104782270 [PYL], 104782510 [PYL], 109129666 [PYL], 104760221 [PYL], 104760317 [PYL], 104715828 [PYL], 104734544 [PYL], 104724694 [PYL], 104714069 [PYL], 104703129 [PYL], 104738658 [PYL], 104707986 [PYL], 104785375 [PYL], 104730575 [PYL], 104731714 [PYL], 104731715 [PYL], 104749220 [PYL], 104724812 [PYL], 104728279 [PYL], 104712679 [PYL], 104752237 [PYL], 104717432 [PYL], 104737666 [PYL], 104725832 [PYL], 104754282 [PYL], 104771828 [PYL], 104788471 [PYL], 104785630 [PYL], 104722120 [PYL], 104699721 [PYL], 104771936 [PYL], 104718545 [PYL], 104718452 [PYL], 104723296 [PYL], 104731766 [PYL]) inhibits 104764891 [PP2C] group (104764891 [PP2C], 104761178 [PP2C], 104761779 [PP2C], 104762018 [PP2C], 104765442 [PP2C], 104772497 [PP2C], 104759270 [PP2C], 104758150 [PP2C], 104733945 [PP2C], 104712884 [PP2C], 104751126 [PP2C], 104701961 [PP2C], 104742366 [PP2C], 104726520 [PP2C], 104726254 [PP2C], 104736390 [PP2C], 104739312 [PP2C], 104725682 [PP2C], 104749944 [PP2C], 104722349 [PP2C], 104717646 [PP2C], 104745341 [PP2C], 104786747 [PP2C], 104775871 [PP2C], 104756087 [PP2C], 104730804 [PP2C], 104700566 [PP2C], 104726489 [PP2C]).
  104764891 [PP2C] group inhibits 104762508 [SNRK2] group (104762508 [SNRK2], 104762874 [SNRK2], 104769079 [SNRK2], 104729340 [SNRK2], 104720932 [SNRK2], 104713744 [SNRK2], 104734896 [SNRK2], 104752761 [SNRK2], 104702617 [SNRK2], 104714421 [SNRK2], 104769602 [SNRK2], 104751726 [SNRK2], 104745257 [SNRK2], 104713509 [SNRK2], 104721415 [SNRK2], 104780875 [SNRK2], 104791272 [SNRK2], 104711592 [SNRK2], 104726992 [SNRK2], 104729843 [SNRK2], 104755324 [SNRK2], 104727340 [SNRK2], 104739728 [SNRK2], 104703683 [SNRK2], 104741656 [SNRK2], 104716756 [SNRK2], 104702833 [SNRK2], 104708220 [SNRK2], 104751938 [SNRK2]) by dephosphorylation.
  104762508 [SNRK2] group indirectly activates 104762964 [MAPKKK17_18] group (104762964 [MAPKKK17_18], 104739044 [MAPKKK17_18], 104786333 [MAPKKK17_18], 104700208 [MAPKKK17_18], 104754654 [MAPKKK17_18], 104749609 [MAPKKK17_18]).
  104762964 [MAPKKK17_18] group activates 104732783 [MKK3]/104719639 [MKK3]/104724403 [MKK3].
  104721881 [MKK2] group activates 104758876 [MPK4] group (104705346 [MPK4], 104758876 [MPK4], 104712298 [MPK4], 109124682 [MPK4], 104712306 [MPK4], 104738640 [MPK4], 104707435 [MPK4], 104737133 [MPK4], 104784708 [MPK4], 104793576 [MPK4], 104718918 [MPK4], 104783182 [MPK4], 104754305 [MPK4], 104793316 [MPK6], 104784960 [MPK6], 104749362 [MPK6], 104788233 [MPK6], 104704201 [MPK6], 104782914 [MPK6]) by phosphorylation.
  104785277 [CALM] group (104785277 [CALM], 104785280 [CALM], 104785282 [CALM], 104785284 [CALM], 104790540 [CALM], 104760929 [CALM], 104787562 [CALM], 104780134 [CALM], 109132069 [CALM], 104780249 [CALM], 104782599 [CALM], 104703518 [CALM], 104775227 [CALM], 104710868 [CALM], 104719448 [CALM], 104775487 [CALM], 104781574 [CALM], 104790655 [CALM], 104787031 [CALM], 104724138 [CALM], 104725445 [CALM], 104706471 [CALM], 104791969 [CALM], 109129557 [CALM], 104770507 [CALM], 104723889 [CALM], 104750422 [CALM], 104732668 [CALM], 104701235 [CALM], 104699377 [CALM], 104736198 [CALM], 104712339 [CALM], 104775071 [CALM], 104710741 [CALM]) activates 104775928 [MPK8]/104740505 [MPK8]/104756151 [MPK8].
  104775928 [MPK8]/104740505 [MPK8]/104756151 [MPK8] indirectly represses expression of 104708361 [RBOH] group (104708361 [RBOH], 104767353 [RBOH], 104760764 [RBOH], 104761100 [RBOH], 104727764 [RBOH], 104768944 [RBOH], 104776037 [RBOH], 104739498 [RBOH], 104756265 [RBOH], 104719092 [RBOH], 104725609 [RBOH], 104755097 [RBOH], 104740619 [RBOH], 104707422 [RBOH], 104730932 [RBOH], 104725804 [RBOH], 104728481 [RBOH], 104717760 [RBOH], 104704034 [RBOH], 104714764 [RBOH], 104722412 [RBOH], 104753071 [RBOH], 104734757 [RBOH], 104737122 [RBOH]).
  104708361 [RBOH] group indirectly induces expression of 104766447 [OXI1] group.
  104732783 [MKK3]/104719639 [MKK3]/104724403 [MKK3] activates 104775928 [MPK8]/104740505 [MPK8]/104756151 [MPK8] by phosphorylation.
  104744774 [MKP2]/104719716 [MKP2]/104764297 [MKP2] inhibits 104780387 [MPK3] group by dephosphorylation.
  104766737 [EPF1_2] group (104766737 [EPF1_2], 104777412 [EPF1_2], 109129648 [EPF1_2], 104757771 [EPF1_2], 104775427 [EPF1_2], 104741996 [EPF1_2]) activates 104762344 [ER] group (104762344 [ER], 104768921 [ER], 104734735 [ER], 104708384 [ER], 104703162 [ER], 104754006 [ER], 104739685 [ER], 104726809 [ER], 104714097 [ER]).
  104762344 [ER] group activates 104714723 [YDA]/104753039 [YDA]/104703993 [YDA].
  104714723 [YDA]/104753039 [YDA]/104703993 [YDA] activates 104766012 [MKK4_5] group by phosphorylation.
  104780387 [MPK3] group inhibits 104761333 [SPCH]/104728355 [SPCH]/104725838 [SPCH] by phosphorylation.

[Genes]
  104760265: LRR receptor-like serine/threonine-protein kinase FLS2 [K13420; EC 2.7.11.1]
  104772899: LRR receptor-like serine/threonine-protein kinase FLS2 [K13420; EC 2.7.11.1]
  104724748: LOW QUALITY PROTEIN: LRR receptor-like serine/threonine-protein kinase FLS2 [K13420; EC 2.7.11.1]
  104766644: LOW QUALITY PROTEIN: somatic embryogenesis receptor kinase 4-like [K13416; EC 2.7.10.1, 2.7.11.1]
  104729916: BRASSINOSTEROID INSENSITIVE 1-associated receptor kinase 1 [K13416; EC 2.7.10.1, 2.7.11.1]
  104721475: BRASSINOSTEROID INSENSITIVE 1-associated receptor kinase 1 [K13416; EC 2.7.10.1, 2.7.11.1]
  104716817: BRASSINOSTEROID INSENSITIVE 1-associated receptor kinase 1-like [K13416; EC 2.7.10.1, 2.7.11.1]
  104707165: mitogen-activated protein kinase kinase kinase 1-like [K13414; EC 2.7.11.25]
  104720364: mitogen-activated protein kinase kinase kinase 1 [K13414; EC 2.7.11.25]
  104736886: mitogen-activated protein kinase kinase kinase 1-like [K13414; EC 2.7.11.25]
  104721881: mitogen-activated protein kinase kinase 2 [K20603; EC 2.7.12.2]
  104717218: mitogen-activated protein kinase kinase 2 [K20603; EC 2.7.12.2]
  104730342: mitogen-activated protein kinase kinase 2 [K20603; EC 2.7.12.2]
  104707497: mitogen-activated protein kinase kinase 2-like isoform X1 [K20603; EC 2.7.12.2]
  104705346: mitogen-activated protein kinase 4 [K20600; EC 2.7.11.24]
  104758876: mitogen-activated protein kinase 11 [K20600; EC 2.7.11.24]
  104712298: mitogen-activated protein kinase 4 [K20600; EC 2.7.11.24]
  109124682: mitogen-activated protein kinase 4-like [K20600; EC 2.7.11.24]
  104712306: mitogen-activated protein kinase 4-like [K20600; EC 2.7.11.24]
  104738640: mitogen-activated protein kinase 11-like isoform X1 [K20600; EC 2.7.11.24]
  104707435: mitogen-activated protein kinase 5-like [K20600; EC 2.7.11.24]
  104737133: mitogen-activated protein kinase 5-like [K20600; EC 2.7.11.24]
  104784708: mitogen-activated protein kinase 12 [K20600; EC 2.7.11.24]
  104793576: mitogen-activated protein kinase 12-like [K20600; EC 2.7.11.24]
  104718918: mitogen-activated protein kinase 5 isoform X1 [K20600; EC 2.7.11.24]
  104783182: mitogen-activated protein kinase 12-like [K20600; EC 2.7.11.24]
  104754305: mitogen-activated protein kinase 11 [K20600; EC 2.7.11.24]
  104720374: mitogen-activated protein kinase kinase kinase 9 [K20605; EC 2.7.11.25]
  104743260: probable disease resistance protein At1g12280 [K20599]
  104755494: probable disease resistance protein At1g12280 isoform X1 [K20599]
  104765728: protein MKS1-like [K20725]
  104783643: protein MKS1-like [K20725]
  104746242: protein MKS1-like [K20725]
  104792652: probable WRKY transcription factor 33 [K13424]
  104784256: probable WRKY transcription factor 33 [K13424]
  104785580: probable WRKY transcription factor 33 [K13424]
  104768914: probable WRKY transcription factor 26 isoform X1 [K13424]
  104734725: probable WRKY transcription factor 26 isoform X1 [K13424]
  104766012: mitogen-activated protein kinase kinase 5-like [K13413; EC 2.7.12.2]
  104786276: mitogen-activated protein kinase kinase 5-like [K13413; EC 2.7.12.2]
  104758478: LOW QUALITY PROTEIN: mitogen-activated protein kinase kinase 4-like [K13413; EC 2.7.12.2]
  104778075: mitogen-activated protein kinase kinase 4-like [K13413; EC 2.7.12.2]
  104746546: mitogen-activated protein kinase kinase 5 [K13413; EC 2.7.12.2]
  104742680: mitogen-activated protein kinase kinase 4-like [K13413; EC 2.7.12.2]
  104780387: mitogen-activated protein kinase 3 [K20536; EC 2.7.11.24]
  104790806: mitogen-activated protein kinase 3 [K20536; EC 2.7.11.24]
  104711019: mitogen-activated protein kinase 3 [K20536; EC 2.7.11.24]
  104793316: mitogen-activated protein kinase 6 [K14512; EC 2.7.11.24]
  104784960: mitogen-activated protein kinase 6 [K14512; EC 2.7.11.24]
  104749362: mitogen-activated protein kinase 10-like [K14512; EC 2.7.11.24]
  104788233: mitogen-activated protein kinase 10-like [K14512; EC 2.7.11.24]
  104704201: mitogen-activated protein kinase 10-like [K14512; EC 2.7.11.24]
  104782914: mitogen-activated protein kinase 6 [K14512; EC 2.7.11.24]
  104757924: transcription factor VIP1 isoform X2 [K20557]
  104777538: transcription factor VIP1 [K20557]
  104742143: transcription factor VIP1-like [K20557]
  104702346: pathogenesis-related protein 1-like [K13449]
  104702356: pathogenesis-related protein 1-like [K13449]
  104766671: pathogenesis-related protein 1-like [K13449]
  104766672: pathogenesis-related protein 1-like [K13449]
  104766674: pathogenesis-related protein 1 [K13449]
  104767652: pathogenesis-related protein 1A-like [K13449]
  104766844: pathogenesis-related protein 1-like [K13449]
  104784577: pathogenesis-related protein 1A-like [K13449]
  104716777: pathogenesis-related protein 1-like [K13449]
  104716779: pathogenesis-related protein 1-like [K13449]
  104793006: pathogenesis-related protein 1 [K13449]
  104793015: pathogenesis-related protein 1-like [K13449]
  104742541: pathogenesis-related protein 1B-like [K13449]
  104742543: pathogenesis-related leaf protein 6-like [K13449]
  104757399: pathogenesis-related leaf protein 6-like [K13449]
  104757402: pathogenesis-related protein 1A-like [K13449]
  104729874: pathogenesis-related protein 1-like [K13449]
  104729875: pathogenesis-related protein 1-like [K13449]
  104729876: pathogenesis-related protein 1-like [K13449]
  104721440: pathogenesis-related protein 1-like [K13449]
  104721441: pathogenesis-related protein 1-like [K13449]
  104721443: pathogenesis-related protein 1-like [K13449]
  104747318: pathogenesis-related protein 1-like [K13449]
  104747321: pathogenesis-related protein 1 [K13449]
  104747322: pathogenesis-related protein 1 [K13449]
  104748338: pathogenesis-related protein 1A-like [K13449]
  104777931: pathogenesis-related protein 1B-like [K13449]
  104777933: pathogenesis-related leaf protein 6-like [K13449]
  104747941: pathogenesis-related protein 1-like [K13449]
  104747944: pathogenesis-related protein 1-like [K13449]
  104747942: pathogenesis-related protein 1-like [K13449]
  104708007: WRKY transcription factor 22-like [K13425]
  104712417: WRKY transcription factor 22 [K13425]
  104737689: WRKY transcription factor 22-like [K13425]
  104717949: probable WRKY transcription factor 29 [K13426]
  104722657: probable WRKY transcription factor 29 [K13426]
  104731115: probable WRKY transcription factor 29 [K13426]
  104758959: 1-aminocyclopropane-1-carboxylate synthase 2-like [K20772; EC 4.4.1.14]
  104738648: 1-aminocyclopropane-1-carboxylate synthase 2-like [K20772; EC 4.4.1.14]
  104749193: 1-aminocyclopropane-1-carboxylate synthase-like protein 1 [K20772; EC 4.4.1.14]
  104707428: 1-aminocyclopropane-1-carboxylate synthase 6-like [K20772; EC 4.4.1.14]
  104699855: 1-aminocyclopropane-1-carboxylate synthase-like protein 1 isoform X1 [K20772; EC 4.4.1.14]
  104754295: 1-aminocyclopropane-1-carboxylate synthase 2 [K20772; EC 4.4.1.14]
  104788442: 1-aminocyclopropane-1-carboxylate synthase-like protein 1 [K20772; EC 4.4.1.14]
  104718982: 1-aminocyclopropane-1-carboxylate synthase 6 [K20772; EC 4.4.1.14]
  104699746: 1-aminocyclopropane-1-carboxylate synthase-like protein 1 [K20772; EC 4.4.1.14]
  104737125: 1-aminocyclopropane-1-carboxylate synthase 6-like [K20772; EC 4.4.1.14]
  104737126: 1-aminocyclopropane-1-carboxylate synthase 6-like [K20772; EC 4.4.1.14]
  104766447: serine/threonine-protein kinase OXI1-like [K20714; EC 2.7.11.1]
  104732420: serine/threonine-protein kinase OXI1 [K20714; EC 2.7.11.1]
  104719158: serine/threonine-protein kinase OXI1-like isoform X1 [K20714; EC 2.7.11.1]
  104790078: serine/threonine-protein kinase OXI1-like [K20714; EC 2.7.11.1]
  104723898: serine/threonine-protein kinase OXI1-like [K20714; EC 2.7.11.1]
  104747074: serine/threonine-protein kinase OXI1-like [K20714; EC 2.7.11.1]
  104726939: nucleoside diphosphate kinase II, chloroplastic isoform X1 [K00940; EC 2.7.4.6]
  104793882: nucleoside diphosphate kinase 1-like [K00940; EC 2.7.4.6]
  104717898: nucleoside diphosphate kinase IV, chloroplastic/mitochondrial isoform X1 [K00940; EC 2.7.4.6]
  104719470: nucleoside diphosphate kinase III, chloroplastic/mitochondrial [K00940; EC 2.7.4.6]
  104736944: nucleoside diphosphate kinase 1 [K00940; EC 2.7.4.6]
  104707386: nucleoside diphosphate kinase III, chloroplastic/mitochondrial [K00940; EC 2.7.4.6]
  104719564: nucleoside diphosphate kinase 1 [K00940; EC 2.7.4.6]
  109124726: nucleoside diphosphate kinase II, chloroplastic isoform X1 [K00940; EC 2.7.4.6]
  104722613: nucleoside diphosphate kinase IV, chloroplastic/mitochondrial-like isoform X1 [K00940; EC 2.7.4.6]
  104737090: nucleoside diphosphate kinase III, chloroplastic/mitochondrial-like [K00940; EC 2.7.4.6]
  104741019: nucleoside diphosphate kinase II, chloroplastic isoform X1 [K00940; EC 2.7.4.6]
  104715688: nucleoside diphosphate kinase 1-like [K00940; EC 2.7.4.6]
  104731077: nucleoside diphosphate kinase IV, chloroplastic/mitochondrial-like [K00940; EC 2.7.4.6]
  104707235: nucleoside diphosphate kinase 1 [K00940; EC 2.7.4.6]
  104764286: mitogen-activated protein kinase kinase kinase 3 isoform X1 [K20606; EC 2.7.11.25]
  104758937: mitogen-activated protein kinase kinase kinase 2 [K20606; EC 2.7.11.25]
  104743190: mitogen-activated protein kinase kinase kinase ANP1-like isoform X1 [K20606; EC 2.7.11.25]
  104755089: mitogen-activated protein kinase kinase kinase ANP1 [K20606; EC 2.7.11.25]
  104787356: mitogen-activated protein kinase kinase kinase 2 [K20606; EC 2.7.11.25]
  104744764: mitogen-activated protein kinase kinase kinase 3 [K20606; EC 2.7.11.25]
  NP3 (104718992): mitogen-activated protein kinase kinase kinase 3 [K20606; EC 2.7.11.25]
  104700464: probable WRKY transcription factor 25 [K13423]
  104749864: probable WRKY transcription factor 25 [K13423]
  104786637: probable WRKY transcription factor 25 [K13423]

Name of this pathway: MAPK signaling pathway - plant - Camelina sativa (false flax)
KEGG pathway csat04016
Class: Environmental Information Processing > Signal transduction

Mitogen-activated protein kinase (MAPK) cascades, the evolutionarily conserved signaling modules in all eukaryotes, serve in transducing extracellular signals to the nucleus or cytoplasm for appropriate cellular responses, including cell division, differentiation, programmed cell death, and adaption to various stresses. In plant, several cascades are triggered by different biotic and abiotic stress stimuli such as pathogen infection, wounding, low temperature, drought, osmotic shock, high salinity, and reactive oxygen species. MAPK pathways also play pivotal roles in processes such as hormonal and developmental signaling. Multiple functional pathways initiated from distinct receptors often share the same kinase components while maintaining their signaling specificity. In contrast to those of animals and fungi, all the plant MAPK genes that have been reported belong to extracellular signal-regulated kinase (ERK) subfamily.
